XMP biosynthesis via de novo pathway in Marinobacter flavimaris

Class: Purine metabolism. Proteins placed by automatic annotation (unreviewed entries).

Sub-pathway: XMP from IMP
Step 1 of 1: IMP dehydrogenase (EC 1.1.1.205). Genes: guaB (DXI23_03270, A0A3D8H8S6)
  IMP + NAD(+) + H2O = XMP + NADH + H(+) [RHEA:11708]
